Organism: Daphnia pulex. Proteins placed by automatic annotation (unreviewed entries).

Member: deoxyhypusine monooxygenase (EC 1.14.99.29). Genes: DAPPUDRAFT_196422 (E9GHP7)
  [eIF5A protein]-deoxyhypusine + AH2 + O2 = [eIF5A protein]-hypusine + A + H2O [RHEA:14101]

Pathway: eIF5A hypusination (protein modification) in Daphnia pulex.
